One subsystem of AGORA2 Bacillus megaterium SF185, a genome-scale metabolic model of Bacillus megaterium SF185, version 2.01: 18 reactions and 34 genes.

1. aldehyde dehydrogenase (aminoacetaldehyde, nad[c]), EC 1.2.1.3
   Aminoacetaldehyde + H2O + NAD+ <=> Glycine + 2 H+ + NADH  (cytosol)
   Genes: Bacillus_megaterium_SF185__.RAST.CDS.1896 or Bacillus_megaterium_SF185__.RAST.CDS.2692 or Bacillus_megaterium_SF185__.RAST.CDS.4156 or Bacillus_megaterium_SF185__.RAST.CDS.2569 or Bacillus_megaterium_SF185__.RAST.CDS.3878 or Bacillus_megaterium_SF185__.RAST.CDS.2458
   MetaNetX MNXR27865

2. 2-Oxogluterate synthase, EC 1.2.4.2, 1.8.1.4, 2.3.1.61
   CO2 + NADH + Succinyl-CoA => 2-Oxoglutarate + CoA + NAD+  (cytosol)
   Genes: Bacillus_megaterium_SF185__.RAST.CDS.3377 or Bacillus_megaterium_SF185__.RAST.CDS.3376
   MetaNetX MNXR595

3. alcohol dehydrogenase (glycerol), EC 1.1.1.1
   D-Glyceraldehyde + H+ + NADH <=> Glycerol + NAD+  (cytosol)
   Genes: Bacillus_megaterium_SF185__.RAST.CDS.3244 or Bacillus_megaterium_SF185__.RAST.CDS.3277 or Bacillus_megaterium_SF185__.RAST.CDS.4001 or Bacillus_megaterium_SF185__.RAST.CDS.468 or Bacillus_megaterium_SF185__.RAST.CDS.4242 or Bacillus_megaterium_SF185__.RAST.CDS.469 or Bacillus_megaterium_SF185__.RAST.CDS.3120
   MetaNetX MNXR68334

4. alcohol dehydrogenase (butanol), EC 1.1.1.-
   butanol + NAD+ <=> Butanal + H+ + NADH  (cytosol)
   Genes: unknown gene and (Bacillus_megaterium_SF185__.RAST.CDS.2827 or Bacillus_megaterium_SF185__.RAST.CDS.3288 or Bacillus_megaterium_SF185__.RAST.CDS.937)
   MetaNetX MNXR15352

5. Lactaldehyde Dehydrogenase, EC 1.2.1.22
   H2O + (S)-lactaldehyde + NAD+ => 2 H+ + L-lactate + NADH  (cytosol)
   Genes: Bacillus_megaterium_SF185__.RAST.CDS.2818
   Rhea 14280; KEGG R01446; MetaNetX MNXR101018

6. L-Lactate dehydrogenase, irreversible
   2 Ferricytochrome c + L-lactate => 2 Ferrocytochrome C + 2 H+ + Pyruvate  (cytosol)
   Genes: Bacillus_megaterium_SF185__.RAST.CDS.471

7. pyruvate oxidase, EC 1.2.2.2
   H2O + Pyruvate + Ubiquinone-8 => Acetate + CO2 + Ubiquinol-8  (cytosol)
   Genes: Bacillus_megaterium_SF185__.RAST.CDS.3180 or Bacillus_megaterium_SF185__.RAST.CDS.1469
   MetaNetX MNXR55841

8. acetate kinase, EC 2.7.2.1
   Acetate + ATP <=> Acetyl phosphate + ADP  (cytosol)
   Genes: Bacillus_megaterium_SF185__.RAST.CDS.5362
   MetaNetX MNXR390

9. phosphotransacetylase, EC 2.3.1.8
   Acetyl-CoA + phosphate <=> Acetyl phosphate + CoA  (cytosol)
   Genes: Bacillus_megaterium_SF185__.RAST.CDS.1203
   MetaNetX MNXR4502

10. pyruvate decarboxylase, EC 4.1.1.1
   H+ + Pyruvate => Acetaldehyde + CO2  (cytosol)
   Genes: Bacillus_megaterium_SF185__.RAST.CDS.1501
   MetaNetX MNXR4550

11. acetaldehyde dehydrogenase (acetylating), EC 1.2.1.10
   Acetaldehyde + CoA + NAD+ <=> Acetyl-CoA + H+ + NADH  (cytosol)
   Genes: Bacillus_megaterium_SF185__.RAST.CDS.4196
   MetaNetX MNXR353

12. Acetyl-CoA:carbon-dioxide ligase (ADP-forming), EC 6.4.1.2
   Acetyl-CoA + Carboxybiotin-carboxyl-carrier protein => Holocarboxylase (biotin covalent bound to Lys residue of apoC) + Malonyl-CoA  (cytosol)
   Genes: (Bacillus_megaterium_SF185__.RAST.CDS.5344 or Bacillus_megaterium_SF185__.RAST.CDS.4985) and (Bacillus_megaterium_SF185__.RAST.CDS.5343 or Bacillus_megaterium_SF185__.RAST.CDS.4985)
   MetaNetX MNXR48676

13. L-Lactate dehydrogenase (ubiquinone), EC 1.1.2.3
   L-lactate + Ubiquinone-8 => Pyruvate + Ubiquinol-8  (cytosol)
   Genes: Bacillus_megaterium_SF185__.RAST.CDS.471
   MetaNetX MNXR55668

14. L-Lactate dehydrogenase (menaquinone), EC 1.1.2.3
   L-lactate + Menaquinone 8 => Menaquinol 8 + Pyruvate  (cytosol)
   Genes: Bacillus_megaterium_SF185__.RAST.CDS.471
   MetaNetX MNXR69304

15. Malic Enzyme (NADP), EC 1.1.1.40
   L-malate + NADP+ => CO2 + NADPH + Pyruvate  (cytosol)
   Genes: Bacillus_megaterium_SF185__.RAST.CDS.5346 or Bacillus_megaterium_SF185__.RAST.CDS.3581
   Rhea 18256; KEGG R00216; MetaNetX MNXR101443

16. Methylglyoxal Synthase, EC 4.2.3.3
   Dihydroxyacetone phosphate => methylglyoxal + phosphate  (cytosol)
   Genes: Bacillus_megaterium_SF185__.RAST.CDS.1713
   Rhea 17940; KEGG R01016; MetaNetX MNXR101551

17. Lactoylglutathione Lyase, EC 4.4.1.5
   Reduced glutathione + methylglyoxal => (R)-S-lactoylglutathionate(1-)  (cytosol)
   Genes: Bacillus_megaterium_SF185__.RAST.CDS.2112
   Rhea 19072; KEGG R02530; MetaNetX MNXR100355

18. phosphoenolpyruvate carboxylase, reversible, EC 4.1.1.31
   H+ + Oxaloacetate + phosphate <=> CO2 + H2O + Phosphoenolpyruvate  (cytosol)
   Genes: Bacillus_megaterium_SF185__.RAST.CDS.765
   MetaNetX MNXR4381

Subsystem: Pyruvate metabolism